# Biosynthesis of type II polyketide backbone - Streptomyces mobaraensis
KEGG pathway smob01056
Organism: Streptomyces mobaraensis (Prokaryotes > Bacteria > Actinomycetota > Streptomyces)
Projected from a reference pathway through KEGG orthologs, so not all of it need apply to this organism.
Only part of this genome's gene assignments is listed here.
Class: Metabolism > Metabolism of terpenoids and polyketides

[Reactions]
Malonyl-CoA => 3,5,7,9,11,13,15-Heptaoxo-hexadecanoyl-[acp]. 8 Malonyl-CoA + Acyl-carrier protein <=> 3,5,7,9,11,13,15-Heptaoxo-hexadecanoyl-[acp] + 8 CO2 + 8 CoA (R09258, EC 2.3.1.-). Catalysed by minimal PKS ketosynthase (KS/KS alpha): J7W19_30835; minimal PKS chain-length factor (CLF/KS beta): J7W19_30840.
3,5,7,9,11,13,15-Heptaoxo-hexadecanoyl-[acp] <=> 7,9,12-Octaketide intermediate 1 (R09259). Catalysed by minimal PKS ketosynthase (KS/KS alpha): J7W19_30835; minimal PKS chain-length factor (CLF/KS beta): J7W19_30840.
7,9,12-Octaketide intermediate 1 => 7,9,12-Octaketide intermediate 2. 7,9,12-Octaketide intermediate 1 + NADPH + H+ <=> 7,9,12-Octaketide intermediate 2 + NADP+ (R09262, EC 1.1.1.-). Catalysed by ketoreductase: fabG (J7W19_30850).
Malonamoyl-[acyl-carrier protein] + Malonyl-CoA => 18-Carbamoyl-3,5,7,9,11,13,15,17-octaoxooctadecanoyl-[acp]. Malonamoyl-[acyl-carrier protein] + 8 Malonyl-CoA <=> 18-Carbamoyl-3,5,7,9,11,13,15,17-octaoxooctadecanoyl-[acp] + 8 CO2 + 8 CoA (R11516, EC 2.3.1.260). Catalysed by minimal PKS ketosynthase (KS/KS alpha): J7W19_30835; minimal PKS chain-length factor (CLF/KS beta): J7W19_30840.
18-Carbamoyl-3,5,7,9,11,13,15,17-octaoxooctadecanoyl-[acp] => C-9 Reduced nonaketamide. 18-Carbamoyl-3,5,7,9,11,13,15,17-octaoxooctadecanoyl-[acp] + NADPH + H+ <=> C-9 Reduced nonaketamide + NADP+ (R06642, EC 1.1.1.-). Catalysed by ketoreductase: fabG.
Malonyl-CoA => 3,5,7,9,11,13,15,17,19-Nonaoxo-eicosanoyl-[acp]. 10 Malonyl-CoA + Acyl-carrier protein <=> 3,5,7,9,11,13,15,17,19-Nonaoxo-eicosanoyl-[acp] + 10 CO2 + 10 CoA (R06643, EC 2.3.1.235, 2.3.1.-). Catalysed by minimal PKS ketosynthase (KS/KS alpha): J7W19_30835; minimal PKS chain-length factor (CLF/KS beta): J7W19_30840.
7,9,12-Decaketide intermediate 1 => 7,9,12-Decaketide intermediate 2. 7,9,12-Decaketide intermediate 1 + NADPH + H+ <=> 7,9,12-Decaketide intermediate 2 + NADP+ (R09263, EC 1.1.1.-). Catalysed by ketoreductase: fabG.
Acetyl-CoA + Malonyl-CoA => 3,5,7,9,11,13,15-Heptaoxo-hexadecanoyl-[acp]. Acetyl-CoA + 7 Malonyl-CoA + Acyl-carrier protein <=> 3,5,7,9,11,13,15-Heptaoxo-hexadecanoyl-[acp] + 7 CO2 + 7 CoA (R06635, EC 2.3.1.-). Catalysed by minimal PKS ketosynthase (KS/KS alpha): J7W19_30835; minimal PKS chain-length factor (CLF/KS beta): J7W19_30840.
Butanoyl-CoA + Malonyl-CoA => 3,5,7,9,11,13,15-Heptaoxo-octadecanoyl-[acp]. Butanoyl-CoA + 7 Malonyl-CoA + Acyl-carrier protein <=> 3,5,7,9,11,13,15-Heptaoxo-octadecanoyl-[acp] + 7 CO2 + 7 CoA (R06637, EC 2.3.1.-). Catalysed by minimal PKS ketosynthase (KS/KS alpha): J7W19_30835; minimal PKS chain-length factor (CLF/KS beta): J7W19_30840.
Malonyl-CoA + Propanoyl-CoA => 3,5,7,9,11,13,15,17,19-Nonaoxo-henicosanoyl-[acp]. Propanoyl-CoA + 9 Malonyl-CoA + Acyl-carrier protein <=> 3,5,7,9,11,13,15,17,19-Nonaoxo-henicosanoyl-[acp] + 9 CO2 + 9 CoA (R06644, EC 2.3.1.-). Catalysed by minimal PKS ketosynthase (KS/KS alpha): J7W19_30835; minimal PKS chain-length factor (CLF/KS beta): J7W19_30840.
Links 7,9,12-Decaketide intermediate 4 and 7,9,12-Decaketide intermediate 5. 7,9,12-Decaketide intermediate 4 + NADPH + H+ <=> 7,9,12-Decaketide intermediate 5 + NADP+ (R09264, EC 1.1.1.-). Catalysed by ketoreductase: fabG.
Butanoyl-CoA + Malonyl-CoA => 3,5,7,9,11,13,15,17,19-Nonaoxo-docosanoyl-[acp]. Butanoyl-CoA + 9 Malonyl-CoA + Acyl-carrier protein <=> 3,5,7,9,11,13,15,17,19-Nonaoxo-docosanoyl-[acp] + 9 CO2 + 9 CoA (R06645, EC 2.3.1.-). Catalysed by minimal PKS ketosynthase (KS/KS alpha): J7W19_30835; minimal PKS chain-length factor (CLF/KS beta): J7W19_30840.
